Organism: Frigidibacter mobilis. Proteins placed by automatic annotation (unreviewed entries).

Sub-pathway: pyridoxal 5'-phosphate from pyridoxine 5'-phosphate
Step 1 of 1: pyridoxal 5'-phosphate synthase (EC 1.4.3.5). Genes: pdxH (AKL17_1439, A0A165SJL1)
  pyridoxine 5'-phosphate + O2 = pyridoxal 5'-phosphate + H2O2 [RHEA:15149]
  pyridoxamine 5'-phosphate + O2 + H2O = pyridoxal 5'-phosphate + H2O2 + NH4(+) [RHEA:15817]

Pathway: pyridoxal 5'-phosphate salvage (cofactor metabolism) in Frigidibacter mobilis.
